Protein homeostasis > ubiquitin-proteasome system > membrane-associated protein degradation > ER-associated protein degradation (ERAD) > HRD1 E3 ubiquitin ligase complex
Trifolium pratense, MapMan bin assignment (PLAZA 5.0)

Identifier: 19.2.4.2.1
Parent bin: Protein homeostasis > ubiquitin-proteasome system > membrane-associated protein degradation > ER-associated protein degradation (ERAD)
Child terms with annotated genes: Protein homeostasis > ubiquitin-proteasome system > membrane-associated protein degradation > ER-associated protein degradation (ERAD) > HRD1 E3 ubiquitin ligase complex > E3 ubiquitin ligase component HRD1 (1); Protein homeostasis > ubiquitin-proteasome system > membrane-associated protein degradation > ER-associated protein degradation (ERAD) > HRD1 E3 ubiquitin ligase complex > E2 ubiquitin-conjugating component Ubc7/13/14 (3); Protein homeostasis > ubiquitin-proteasome system > membrane-associated protein degradation > ER-associated protein degradation (ERAD) > HRD1 E3 ubiquitin ligase complex > adaptor protein component HRD3 (1); Protein homeostasis > ubiquitin-proteasome system > membrane-associated protein degradation > ER-associated protein degradation (ERAD) > HRD1 E3 ubiquitin ligase complex > associated plant-specific component EBS7 (1); Protein homeostasis > ubiquitin-proteasome system > membrane-associated protein degradation > ER-associated protein degradation (ERAD) > HRD1 E3 ubiquitin ligase complex > associated plant-specific component PAWH (1)

Protein homeostasis > ubiquitin-proteasome system > membrane-associated protein degradation > ER-associated protein degradation (ERAD) > HRD1 E3 ubiquitin ligase complex > E3 ubiquitin ligase component HRD1 (1):
TPR.G37898

Protein homeostasis > ubiquitin-proteasome system > membrane-associated protein degradation > ER-associated protein degradation (ERAD) > HRD1 E3 ubiquitin ligase complex > E2 ubiquitin-conjugating component Ubc7/13/14 (3):
TPR.G14469, TPR.G34277, TPR.G34292

Protein homeostasis > ubiquitin-proteasome system > membrane-associated protein degradation > ER-associated protein degradation (ERAD) > HRD1 E3 ubiquitin ligase complex > adaptor protein component HRD3 (1):
TPR.G1449

Protein homeostasis > ubiquitin-proteasome system > membrane-associated protein degradation > ER-associated protein degradation (ERAD) > HRD1 E3 ubiquitin ligase complex > associated plant-specific component EBS7 (1):
- TPR.G7936

Protein homeostasis > ubiquitin-proteasome system > membrane-associated protein degradation > ER-associated protein degradation (ERAD) > HRD1 E3 ubiquitin ligase complex > associated plant-specific component PAWH (1):
TPR.G37661
